Oxidoreductases: acting on CH or CH2 groups (EC 1.17) in the metabolic network rhea_SHEON of Shewanella oneidensis (strain ATCC 700550 / JCM 31522 / CIP 106686 / LMG 19005 / NCIMB 14063 / MR-1)

- 4-hydroxy-tetrahydrodipicolinate reductase: (2S,4S)-4-hydroxy-2,3,4,5-tetrahydrodipicolinate + NADH + H(+) <=> NAD(+) + (S)-2,3,4,5-tetrahydrodipicolinate + H2O [generic compartment 1]. Genes: SO_1140. EC 1.17.1.8
- 4-hydroxy-tetrahydrodipicolinate reductase: (2S,4S)-4-hydroxy-2,3,4,5-tetrahydrodipicolinate + NADPH + H(+) <=> NADP(+) + (S)-2,3,4,5-tetrahydrodipicolinate + H2O [generic compartment 1]. Genes: SO_1140. EC 1.17.1.8
- 4-hydroxy-3-methylbut-2-enyl diphosphate reductase: 2 oxidized [2Fe-2S]-[ferredoxin] + isopentenyl diphosphate + H2O <=> 2 reduced [2Fe-2S]-[ferredoxin] + (2E)-4-hydroxy-3-methylbut-2-enyl diphosphate [generic compartment 1]. Genes: SO_3529. EC 1.17.7.4
- 4-hydroxy-3-methylbut-2-enyl diphosphate reductase: 2 oxidized [2Fe-2S]-[ferredoxin] + dimethylallyl diphosphate + H2O <=> 2 reduced [2Fe-2S]-[ferredoxin] + (2E)-4-hydroxy-3-methylbut-2-enyl diphosphate [generic compartment 1]. Genes: SO_3529. EC 1.17.7.4
- epoxyqueuosine reductase: AH2 + epoxyqueuosine(34) in tRNA <=> queuosine(34) in tRNA + A + H2O [generic compartment 1]. Genes: SO_3861. EC 1.17.99.6
- (E)-4-hydroxy-3-methylbut-2-enyl-diphosphate synthase (flavodoxin): reduced [flavodoxin] + 2-C-methyl-D-erythritol 2,4-cyclic diphosphate <=> oxidized [flavodoxin] + (2E)-4-hydroxy-3-methylbut-2-enyl diphosphate + H2O [generic compartment 1]. Genes: SO_3312. EC 1.17.7.3
- heme a synthase: 2 AH2 + Heme A <=> Fe(II)-heme o + 2 A + H2O [generic compartment 1]. Genes: SO_4613. EC 1.17.99.9
